A KEGG organism pathway
Organism: Hymenobacter psoromatis (Prokaryotes > Bacteria > Bacteroidota > Hymenobacter)
Projected from a reference pathway through KEGG orthologs, so not all of it need apply to this organism.

Interactions and regulation (reference wiring, genes placed by orthology)
  Key: -> activation, -| inhibition, => induced expression, =| repressed expression, --- binding, -+- dissociation, ..> indirect effect, -/- lost interaction, ... state change.
  Orthophosphate is linked to A0257_16470 [phoR] (relation type not given)
  A0257_16470 [phoR] -> A0257_16475 [phoB1] (phosphorylation)
  Potassium cation -> A0257_01935 [kdpD]
  Hydrogen is linked to the complex of A0257_23145 [hupU] + A0257_23150 [hupV] (relation type not given)
  A0257_02670 [cheA] -> A0257_02665 [cheY]; A0257_13990 [cheB]/A0257_22990 [cheB]/A0257_13985 [cheBR] (phosphorylation)

Genes
  A0257_16470: two-component sensor histidine kinase [K07636; EC 2.7.13.3]
  A0257_16475: DNA-binding response regulator [K07658]
  A0257_13235: hypothetical protein [K04771; EC 3.4.21.107]
  A0257_09955: deoxyribonuclease HsdR [K04771; EC 3.4.21.107]
  A0257_22165: hypothetical protein [K07798]
  A0257_22160: hypothetical protein [K07798]
  A0257_22150: metal transporter [K07787]
  A0257_01935: hypothetical protein [K07646; EC 2.7.13.3]
  A0257_01900: potassium-transporting ATPase subunit KdpA [K01546]
  A0257_01905: potassium transporter KtrB [K01547; EC 7.2.2.6]
  A0257_01915: potassium-transporting ATPase subunit C [K01548]
  A0257_23285: hypothetical protein [K07652; EC 2.7.13.3]
  A0257_21885: hypothetical protein [K07652; EC 2.7.13.3]
  A0257_03760: chromosomal replication initiation protein DnaA [K02313]
  A0257_05690: hypothetical protein [K08082; EC 2.7.13.3]
  A0257_05715: hypothetical protein [K08082; EC 2.7.13.3]
  A0257_11230: hypothetical protein [K20264]
  A0257_04425: hypothetical protein [K11621]
  A0257_03700: glutamine synthetase [K01915; EC 6.3.1.2]
  A0257_06835: acetyl-CoA acetyltransferase [K00626; EC 2.3.1.9]
  A0257_00855: transporter [K11103]
  A0257_13630: RNA polymerase sigma-54 factor [K03092]
  A0257_01940: hypothetical protein [K11383; EC 2.7.13.3]
  A0257_02865: hypothetical protein [K11383; EC 2.7.13.3]
  A0257_23145: hydrogenase [K23548; EC 1.12.99.6]
  A0257_23150: cytochrome-c3 hydrogenase [K23549; EC 1.12.99.6]
  A0257_13985: hypothetical protein [K13924; EC 2.1.1.80, 3.1.1.61]
  A0257_02670: chemotaxis protein CheA [K03407; EC 2.7.13.3]
  A0257_02665: histidine kinase [K03413]
  A0257_13990: hypothetical protein [K03412; EC 3.1.1.61, 3.5.1.44]
  A0257_22990: hypothetical protein [K03412; EC 3.1.1.61, 3.5.1.44]
  A0257_00130: histidine kinase [K11443]
  A0257_22330: transcriptional regulator [K10914]
  A0257_21865: transcriptional regulator [K10914]
  A0257_04610: cytochrome B6 [K00412]
  A0257_21590: hypothetical protein [K08738]
  A0257_22350: cytochrome D ubiquinol oxidase subunit I [K00425; EC 7.1.1.7]
  A0257_22345: cytochrome D oxidase subunit I [K00426; EC 7.1.1.7]
  A0257_02700: hypothetical protein [K12340]
  A0257_13130: hypothetical protein [K12340]
  A0257_15415: hypothetical protein [K12340]
  A0257_02215: hypothetical protein [K12340]
  A0257_07175: hypothetical protein [K12340]
  A0257_03090: hypothetical protein [K12340]
  A0257_09710: polysaccharide transporter [K01991]
  A0257_09715: hypothetical protein [K16692; EC 2.7.10.3]
  A0257_15930: hypothetical protein [K16692; EC 2.7.10.3]
  A0257_06930: pectin esterase [K01051; EC 3.1.1.11]
  A0257_06935: pectin esterase [K01051; EC 3.1.1.11]
  A0257_03980: pectin esterase [K01051; EC 3.1.1.11]
  A0257_09345: hypothetical protein [K01179; EC 3.2.1.4]
  A0257_10275: hypothetical protein [K01179; EC 3.2.1.4]
  A0257_11750: hypothetical protein [K23514]
  A0257_21560: hypothetical protein [K23514]
  A0257_09305: hypothetical protein [K23514]
  A0257_18385: hypothetical protein [K07165]
  A0257_09315: hypothetical protein [K07165]
  A0257_11755: hypothetical protein [K07165]
  A0257_21555: hypothetical protein [K07165]

The pathway described above: Two-component system - Hymenobacter psoromatis
KEGG pathway hyp02020
Class: Environmental Information Processing > Signal transduction

Two-component signal transduction systems enable bacteria to sense, respond, and adapt to changes in their environment or in their intracellular state. Each two-component system consists of a sensor protein-histidine kinase (HK) and a response regulator (RR). In the prototypical two-component pathway, the sensor HK phosphorylates its own conserved His residue in response to a signal(s) in the environment. Subsequently, the phosphoryl group of HK is transferred onto a specific Asp residue on the RR. The activated RR can then effect changes in cellular physiology, often by regulating gene expression. Two-component pathways thus often enable cells to sense and respond to stimuli by inducing changes in transcription.
